One subsystem of AGORA2 Alloiococcus otitis ATCC 51267, a genome-scale metabolic model of Alloiococcus otitis ATCC 51267, version 2.01: 3 reactions and 3 genes.

reaction | equation | compartment | EC | gene rule | PMID
histidinol-phosphatase | H2O + L-Histidinol phosphate -> L-Histidinol + phosphate | cytosol | 3.1.3.15 | HMPREF9698_RS03125 | -
Histidinol-phosphate aminotransferase (EC 2.6.1.9) | 2-Oxoglutarate + L-Histidinol phosphate <-> L-glutamate + 3-(Imidazol-4-yl)-2-oxopropyl phosphate | cytosol | 2.6.1.9 | HMPREF9698_RS02155 and unknown gene | -
Imidazole Acetaldeyde Dehydrogenase | H2O + imidazole-4-acetaldehyde + NAD+ -> 2 H+ + imidazol-4-ylacetate + NADH | cytosol | 1.2.1.3 | HMPREF9698_RS06475 | -

Genes: HMPREF9698_RS03125, HMPREF9698_RS02155, HMPREF9698_RS06475

Subsystem: Histidine metabolism